One subsystem of Komagataella_pastoris (Yeast-Species-GEMs, models), a genome-scale metabolic model of Komagataella pastoris: 9 reactions and 8 genes.

reaction | equation | compartment | EC | gene rule | PMID
hexokinase (D-fructose:ATP) | ATP + D-fructose => ADP + D-fructose 6-phosphate + H+ | cytoplasm | 2.7.1.1 | PAS_chr1-4_0561 | -
phosphofructokinase | ATP + D-fructose 6-phosphate => ADP + D-fructose 1,6-bisphosphate + H+ | cytoplasm | 2.7.1.11 | PAS_chr2-1_0402 or PAS_chr1-4_0047 | -
hexokinase (D-glucose:ATP) | ATP + D-glucose => ADP + D-glucose 6-phosphate + H+ | cytoplasm | 2.7.1.1, 2.7.1.2 | PAS_chr4_0624 or PAS_chr1-4_0561 | -
phosphoglucomutase | D-glucose 6-phosphate <=> D-glucose 1-phosphate | cytoplasm | 5.4.2.2 | PAS_chr1-4_0264 | -
UTP-glucose-1-phosphate uridylyltransferase | D-glucose 1-phosphate + H+ + UTP <=> diphosphate + UDP-D-glucose | cytoplasm | 2.7.7.9 | PAS_chr1-3_0122 | -
UDPglucose 4-epimerase | UDP-D-glucose <=> UDP-D-galactose | cytoplasm | 5.1.3.2, 5.1.3.3 | Komagataella_pastoris@Seq_801 | -
hexokinase (D-mannose:ATP) | ATP + D-mannose => ADP + D-mannose 6-phosphate + H+ | cytoplasm | 2.7.1.1 | PAS_chr1-4_0561 | -
phosphofructokinase (s7p) | ATP + sedoheptulose 7-phosphate => ADP + H+ + sedoheptulose 1,7-bisphosphate | cytoplasm | 2.7.1.11 | PAS_chr2-1_0402 or PAS_chr1-4_0047 | -
phosphopentomutase | alpha-D-ribose 1-phosphate(2-) <=> ribose-5-phosphate | cytoplasm | 5.4.2.2, 5.4.2.7 | PAS_chr1-4_0264 or PAS_chr2-1_0772 | -

Genes: PAS_chr1-4_0561, PAS_chr4_0624, PAS_chr2-1_0402, PAS_chr1-4_0047, PAS_chr1-4_0264, PAS_chr2-1_0772, Komagataella_pastoris@Seq_801, PAS_chr1-3_0122

Subsystem: Galactose metabolism